Pathway: Inositol phosphate metabolism - Streptomyces cathayae
KEGG pathway scay00562
Organism: Streptomyces cathayae (Prokaryotes > Bacteria > Actinomycetota > Streptomyces)
The steps and any description are KEGG's general ones. This genome's genes are matched to them by orthology.
Only part of this genome's gene assignments is listed here.
Class: Metabolism > Carbohydrate metabolism

[Reactions]
myo-Inositol <=> 2,4,6/3,5-Pentahydroxycyclohexanone. myo-Inositol + NAD+ <=> 2,4,6/3,5-Pentahydroxycyclohexanone + NADH + H+ (R01183, EC 1.1.1.18). Catalysed by myo-inositol 2-dehydrogenase / D-chiro-inositol 1-dehydrogenase: PYS65_03545.
2-Deoxy-5-keto-D-gluconic acid => 2-Deoxy-5-keto-D-gluconic acid 6-phosphate. 2-Deoxy-5-keto-D-gluconic acid + ATP <=> 2-Deoxy-5-keto-D-gluconic acid 6-phosphate + ADP (R05661, EC 2.7.1.92). Catalysed by 5-dehydro-2-deoxygluconokinase: iolC (PYS65_23635).
3-Oxopropanoate => Acetyl-CoA. 3-Oxopropanoate + CoA + NAD+ <=> Acetyl-CoA + CO2 + NADH + H+ (R00705, EC 1.2.1.18, 1.2.1.27). Catalysed by malonate-semialdehyde dehydrogenase (acetylating) / methylmalonate-semialdehyde dehydrogenase: mmsA (PYS65_23645).
3-Oxopropanoate => Acetyl-CoA. 3-Oxopropanoate + CoA + NADP+ <=> Acetyl-CoA + CO2 + NADPH + H+ (R00706, EC 1.2.1.18). Catalysed by malonate-semialdehyde dehydrogenase (acetylating) / methylmalonate-semialdehyde dehydrogenase: mmsA.
Glycerone phosphate => D-Glyceraldehyde 3-phosphate. D-Glyceraldehyde 3-phosphate <=> Glycerone phosphate (R01015, EC 5.3.1.1). Catalysed by triosephosphate isomerase (TIM): tpiA (PYS65_27715).
1D-chiro-Inositol <=> 1-Keto-D-chiro-inositol. 1D-chiro-Inositol + NAD+ <=> 1-Keto-D-chiro-inositol + NADH + H+ (R09951, EC 1.1.1.369). Catalysed by myo-inositol 2-dehydrogenase / D-chiro-inositol 1-dehydrogenase: PYS65_03545.
